Galactose metabolism in Brachyspira aalborgi PC2022III
Subsystem of AGORA2 Brachyspira aalborgi PC2022III, a genome-scale metabolic model of Brachyspira aalborgi PC2022III, version 2.01. It holds 5 reactions and 10 genes.

- H2O + Lactose -> D-Galactose + D-glucose in the cytosol. b-galactosidase (EC 3.2.1.23), encoded by Brachyspira_aalborgi_PC2022III__.RAST.CDS.998. MetaNetX MNXR93705.
- ATP + D-Galactose -> ADP + D-galactopyranose 1-phosphate + H+ in the cytosol. Galactokinase (EC 2.7.1.6), encoded by Brachyspira_aalborgi_PC2022III__.RAST.CDS.1692 or Brachyspira_aalborgi_PC2022III__.RAST.CDS.1143. MetaNetX MNXR32659.
- D-galactopyranose 1-phosphate + H+ + UTP <-> Diphosphate + UDP-D-galactose(2-) in the cytosol. Galactose-1-Phosphate Uridylyltransferase (EC 2.7.7.10, 2.7.7.64), encoded by Brachyspira_aalborgi_PC2022III__.RAST.CDS.1086 or Brachyspira_aalborgi_PC2022III__.RAST.CDS.1916. Rhea 14212; KEGG R00502; MetaNetX MNXR100014.
- UDPglucose <-> UDP-D-galactose(2-) in the cytosol. UDPglucose 4-Epimerase (EC 5.1.3.2), encoded by Brachyspira_aalborgi_PC2022III__.RAST.CDS.1875 or Brachyspira_aalborgi_PC2022III__.RAST.CDS.524 or Brachyspira_aalborgi_PC2022III__.RAST.CDS.824 or Brachyspira_aalborgi_PC2022III__.RAST.CDS.1312 or Brachyspira_aalborgi_PC2022III__.RAST.CDS.1499. KEGG R00291; MetaNetX MNXR105057.
- D-galactopyranose 1-phosphate + UDPglucose <-> D-Glucose 1-phosphate + UDP-D-galactose(2-) in the cytosol. UDPglucose-Hexose-1-Phosphate Uridylyltransferase (EC 2.7.7.12), no gene assigned. KEGG R00955; MetaNetX MNXR105090.